# Protein translocation > chloroplast > inner envelope TIC translocation system > redox regulon complex

Organism: Pisum sativum
Source: MapMan bin assignment (PLAZA 5.0)

Protein translocation > chloroplast > inner envelope TIC translocation system > redox regulon complex > component Tic32 (2):
- Psat0s2801g0040
- Psat6g193560

Protein translocation > chloroplast > inner envelope TIC translocation system > redox regulon complex > component Tic55 (1):
Psat5g033120

Protein translocation > chloroplast > inner envelope TIC translocation system > redox regulon complex > component Tic62 (1):
Psat7g185400

Identifier: 23.1.3.5
Parent bin: Protein translocation > chloroplast > inner envelope TIC translocation system
Child terms with annotated genes: Protein translocation > chloroplast > inner envelope TIC translocation system > redox regulon complex > component Tic32 (2); Protein translocation > chloroplast > inner envelope TIC translocation system > redox regulon complex > component Tic55 (1); Protein translocation > chloroplast > inner envelope TIC translocation system > redox regulon complex > component Tic62 (1)
